Gut microbiome atlas model msp_1992: Alanine, aspartate and glutamate metabolism
Organism: unclassified Bacteroides (metagenomic species pangenome msp_1992)
14 reactions.
The model file names no subsystems; reactions are grouped by the subsystem or pathway that their identifiers have in BiGG, VMH, KEGG or MetaCyc, so a group may be only a fragment of its pathway.

1. 2-Oxoglutaramate amidohydrolase, EC 3.5.1.3
   H2O + 2-Oxoglutaramate -> NH3 + 2-Oxoglutarate  (cytosol)

2. L-Glutamate:NADP+ oxidoreductase (transaminating), EC 1.4.1.13
   NADPH + 2-Oxoglutarate + L-Glutamine + H+ -> NADP + 2 L-Glutamate  (cytosol)

3. L-Glutamate:ammonia ligase (ADP-forming), EC 6.3.1.2
   ATP + NH3 + L-Glutamate -> ADP + Phosphate + L-Glutamine + H+  (cytosol)

4. L-Glutamine amidohydrolase, EC 3.5.1.2, 3.5.1.38, 6.3.5.5
   H2O + L-Glutamine -> NH3 + L-Glutamate  (cytosol)

5. L-Glutamate 1-carboxy-lyase, EC 4.1.1.15, 4.1.1.19
   L-Glutamate + H+ -> CO2 + GABA  (cytosol)

6. 4-Aminobutanoate:2-oxoglutarate aminotransferase, EC 2.6.1.19
   2-Oxoglutarate + GABA <-> L-Glutamate + 4-Oxobutanoate  (cytosol)

7. L-Aspartate:2-oxoglutarate aminotransferase, EC 2.6.1.1
   2-Oxoglutarate + L-Aspartate <-> L-Glutamate + Oxaloacetate  (cytosol)

8. L-aspartate:L-glutamine amido-ligase (AMP-forming), EC 6.3.5.4
   H2O + ATP + L-Aspartate + L-Glutamine -> PPi + AMP + L-Glutamate + L-Asparagine  (cytosol)

9. L-Glutamine:D-fructose-6-phosphate aminotransferase (hexose, EC 2.6.1.16
   L-Glutamine + D-fructose-6-phosphate -> L-Glutamate + D-Glucosamine phosphate  (cytosol)

10. L-Glutamate:NADP+ oxidoreductase (deaminating), EC 1.4.1.3, 1.4.1.4
   NADPH + NH3 + 2-Oxoglutarate + H+ -> H2O + NADP + L-Glutamate  (cytosol)

11. 2-Oxosuccinamate amidohydrolase, EC 3.5.1.3
   H2O + 2-Oxosuccinamate -> NH3 + Oxaloacetate  (cytosol)

12. L-Aspartic acid:oxygen oxidoreductase (deaminating), EC 1.4.3.2, 1.4.3.16
   H2O + O2 + L-Aspartate -> NH3 + H2O2 + Oxaloacetate  (cytosol)

13. L-Citrulline:L-aspartate ligase (AMP-forming), EC 6.3.4.5
   ATP + L-Aspartate + Citrulline <-> PPi + AMP + L-Argininosuccinate  (cytosol)

14. N-(L-Argininosuccinate) arginie-lyase, EC 4.3.2.1
   L-Argininosuccinate -> L-Arginine + Fumarate  (cytosol)